One subsystem of EMBL GEMs Mycobacterium tusciae DSM 44153, a genome-scale metabolic model of Mycobacterium tusciae DSM 44153: 4 reactions and 1 gene.
The model file names no subsystems; reactions are grouped by the subsystem or pathway that their identifiers have in BiGG, VMH, KEGG or MetaCyc, so a group may be only a fragment of its pathway.

reaction | equation | compartment | EC | gene rule | PMID
DCPDPS | Farnesyl diphosphate + 7 Isopentenyl diphosphate => 7 Diphosphate + (E,E,E,E,E,E,E,Z,Z) Decaprenyl diphosphate | cytosol | - | - | -
UDPDPS2 | Isopentenyl diphosphate + (E,E,E,E,E,E,E,Z,Z) Decaprenyl diphosphate => Diphosphate + Undecaprenyl diphosphate | cytosol | - | WP_083125306.1 | -
Decaprenyl synthase | Farnesyl diphosphate + 7 Isopentenyl diphosphate => 7 Diphosphate + All trans Decaprenyl diphosphate | cytosol | 2.5.1.91 | - | -
Undecaprenyl-diphosphate synthase | Isopentenyl diphosphate + All trans Decaprenyl diphosphate => Diphosphate + Undecaprenyl diphosphate | cytosol | - | WP_083125306.1 | -

Subsystem: Polyprenyl Metabolism